# D-Amino acid metabolism - Pediococcus parvulus
KEGG pathway ppau00470
Organism: Pediococcus parvulus (Prokaryotes > Bacteria > Bacilli > Pediococcus)
The steps and any description are KEGG's general ones. This genome's genes are matched to them by orthology.
Only part of this genome's gene assignments is listed here.
Class: Metabolism > Metabolism of other amino acids

Reactions:
  D-Alanine => O-D-Alanyl-poly(ribitol phosphate). ATP + D-Alanine + Poly(ribitol phosphate) <=> AMP + Diphosphate + O-D-Alanyl-poly(ribitol phosphate) (R02718, EC 6.1.1.13). Catalysed by D-alanine--poly(phosphoribitol) ligase subunit 1: dltA (ABUE38_04695).
